Organism: Avicennia marina
Source: MapMan bin assignment (PLAZA 5.0)

Regulatory factor (1):
MSTRG.15638

Regulatory factor (1):
MSTRG.4338

E2 (1):
MSTRG.18505

MapMan bin: Protein homeostasis > autophagy > phagophore expansion > ATG12-ATG5-ATG16 conjugation system
Identifier: 19.3.3.3
Parent bin: Protein homeostasis > autophagy > phagophore expansion
Child terms with annotated genes: Protein homeostasis > autophagy > phagophore expansion > ATG12-ATG5-ATG16 conjugation system > regulatory factor (ATG5) (1); Protein homeostasis > autophagy > phagophore expansion > ATG12-ATG5-ATG16 conjugation system > regulatory factor (ATG16) (1); Protein homeostasis > autophagy > phagophore expansion > ATG12-ATG5-ATG16 conjugation system > ATG12-conjugation E2 protein (ATG10) (1)
